Organism: Schrenkiella parvula
Source: MapMan bin assignment (PLAZA 5.0)

Genes assigned to this bin (2):
- Sp2g08040
- Sp1g06610

MapMan bin: RNA biosynthesis > transcriptional regulation > transcription factor (DPB3)
Identifier: 15.5.48
Parent bin: RNA biosynthesis > transcriptional regulation
